Fatty acid synthesis in Bacillus subtilis subsp spizizenii ATCC 6633
Subsystem of AGORA2 Bacillus subtilis subsp spizizenii ATCC 6633, a genome-scale metabolic model of Bacillus subtilis subsp spizizenii ATCC 6633, version 2.01. It holds 144 reactions and 22 genes.

reaction | equation | compartment | EC | gene rule | PMID
2-methylpropionyl-ACPmalonyl-[acyl-carrier-protein] C-acyltransferase (decarboxylating) | 2-methylpropionyl-ACP,isobutyryl-ACP + H+ + Malonyl-[acyl-carrier protein] -> 4-methyl-3-oxo-pentanoyl-ACP + acyl carrier protein + CO2 | cytosol | 2.3.1.41 | BSU6633_RS04685 and BSU6633_RS04680 | -
4-methyl-3-oxo-pentanoyl-ACPNADP+ oxidoreductase | 4-methyl-3-oxo-pentanoyl-ACP + H+ + NADPH <-> 4-methyl-3-hydroxy-pentanoyl-ACP + NADP+ | cytosol | 1.1.1.100 | BSU6633_RS00015 or BSU6633_RS08810 or BSU6633_RS14200 or BSU6633_RS01355 or BSU6633_RS03230 or BSU6633_RS03225 or BSU6633_RS11460 or BSU6633_RS10285 or BSU6633_RS07045 | -
3-methylbutanoyl-ACPmalonyl-[acyl-carrier-protein] C-acyltransferase (decarboxylating) | 3-methylbutanoyl-ACP,isovaleryl-ACP + H+ + Malonyl-[acyl-carrier protein] -> 5-methyl-3-oxo-hexanoyl-ACP + acyl carrier protein + CO2 | cytosol | 2.3.1.41 | BSU6633_RS04680 and BSU6633_RS04685 | -
5-methyl-3-oxo-hexanoyl-ACPNADP+ oxidoreductase | 5-methyl-3-oxo-hexanoyl-ACP + H+ + NADPH <-> 5-methyl-3-hydroxy-hexanoyl-ACP + NADP+ | cytosol | 1.1.1.100 | BSU6633_RS00015 or BSU6633_RS03230 or BSU6633_RS14200 or BSU6633_RS08810 or BSU6633_RS01355 or BSU6633_RS07045 or BSU6633_RS10285 or BSU6633_RS03225 or BSU6633_RS11460 | -
5-methyl-3-hydroxy-hexanoyl-ACP hydro-lyase | 5-methyl-3-hydroxy-hexanoyl-ACP -> 5-methyl-trans-hex-2-enoyl-ACP + H2O | cytosol | 4.2.1.59 | - | -
5mthex2eACP[c][e]:nad[c]P+ oxidoreductase (A-specific) | 5-methyl-trans-hex-2-enoyl-ACP + H+ + NADPH -> 5-methyl-hexanoyl-ACP + NADP+ | cytosol | 1.3.1.10 | BSU6633_RS07690 | -
5-methyl-hexanoyl-ACPmalonyl-[acyl-carrier-protein] C-acyltransferase (decarboxylating) | 5-methyl-hexanoyl-ACP + H+ + Malonyl-[acyl-carrier protein] -> 7-methyl-3-oxo-octanoyl-ACP + acyl carrier protein + CO2 | cytosol | 2.3.1.41 | BSU6633_RS04685 and BSU6633_RS04680 | -
7-methyl-3-oxo-octanoyl-ACPNADP+ oxidoreductase | 7-methyl-3-oxo-octanoyl-ACP + H+ + NADPH <-> 7-methyl-3-hydroxy-octanoyl-ACP + NADP+ | cytosol | 1.1.1.100 | BSU6633_RS00015 or BSU6633_RS08810 or BSU6633_RS14200 or BSU6633_RS03230 or BSU6633_RS01355 or BSU6633_RS11460 or BSU6633_RS03225 or BSU6633_RS10285 or BSU6633_RS07045 | -
7-methyl-3-hydroxy-octanoyl-ACP hydro-lyase | 7-methyl-3-hydroxy-octanoyl-ACP -> 7-methyl-trans-oct-2-enoyl-ACP + H2O | cytosol | 4.2.1.59 | - | -
7mtoct2eACP[c][e]:nad[c]P+ oxidoreductase (A-specific) | 7-methyl-trans-oct-2-enoyl-ACP + H+ + NADPH -> 7-methyl-octanoyl-ACP + NADP+ | cytosol | 1.3.1.10 | BSU6633_RS07690 | -
7-methyl-octanoyl-ACPmalonyl-[acyl-carrier-protein] C-acyltransferase (decarboxylating) | 7-methyl-octanoyl-ACP + H+ + Malonyl-[acyl-carrier protein] -> 9-methyl-3-oxo-decanoyl-ACP + acyl carrier protein + CO2 | cytosol | 2.3.1.41 | BSU6633_RS04680 and BSU6633_RS04685 | -
9-methyl-3-oxo-decanoyl-ACPNADP+ oxidoreductase | 9-methyl-3-oxo-decanoyl-ACP + H+ + NADPH <-> 9-methyl-3-hydroxy-decanoyl-ACP + NADP+ | cytosol | 1.1.1.100 | BSU6633_RS10285 or BSU6633_RS07045 or BSU6633_RS11460 or BSU6633_RS03225 or BSU6633_RS00015 or BSU6633_RS03230 or BSU6633_RS14200 or BSU6633_RS08810 or BSU6633_RS01355 | -
9-methyl-3-hydroxy-decanoyl-ACP hydro-lyase | 9-methyl-3-hydroxy-decanoyl-ACP -> 9-methyl-trans-dec-2-enoyl-ACP + H2O | cytosol | 4.2.1.59 | - | -
9mtdec2eACP[c][e]:nad[c]P+ oxidoreductase (A-specific | 9-methyl-trans-dec-2-enoyl-ACP + H+ + NADPH -> 9-methyl-decanoyl-ACP + NADP+ | cytosol | 1.3.1.10 | BSU6633_RS07690 | -
9-methyl-decanoyl-ACPmalonyl-[acyl-carrier-protein] C-acyltransferase (decarboxylating) | 9-methyl-decanoyl-ACP + H+ + Malonyl-[acyl-carrier protein] -> 11-methyl-3-oxo-dodecanoyl-ACP + acyl carrier protein + CO2 | cytosol | 2.3.1.41 | BSU6633_RS04685 and BSU6633_RS04680 | -
11-methyl-3-oxo-dodecanoyl-ACPNADP+ oxidoreductase | 11-methyl-3-oxo-dodecanoyl-ACP + H+ + NADPH <-> 11-methyl-3-hydroxy-dodecanoyl-ACP + NADP+ | cytosol | 1.1.1.100 | BSU6633_RS11460 or BSU6633_RS03225 or BSU6633_RS07045 or BSU6633_RS10285 or BSU6633_RS14200 or BSU6633_RS08810 or BSU6633_RS01355 or BSU6633_RS03230 or BSU6633_RS00015 | -
11-methyl-3-hydroxy-dodecanoyl-ACP hydro-lyase | 11-methyl-3-hydroxy-dodecanoyl-ACP -> 11-methyl-trans-dodec-2-enoyl-ACP + H2O | cytosol | 4.2.1.59 | - | -
11mtddec2eACP[c][e]:nad[c]P+ oxidoreductase (A-specific) | 11-methyl-trans-dodec-2-enoyl-ACP + H+ + NADPH -> 11-methyl-dodecanoyl-ACP + NADP+ | cytosol | 1.3.1.10 | BSU6633_RS07690 | -
11-methyl-dodecanoyl-ACPmalonyl-[acyl-carrier-protein] C-acyltransferase (decarboxylating) | 11-methyl-dodecanoyl-ACP + H+ + Malonyl-[acyl-carrier protein] -> 13-methyl-3-oxo-tetra-decanoyl-ACP + acyl carrier protein + CO2 | cytosol | 2.3.1.41 | BSU6633_RS04685 and BSU6633_RS04680 | -
13-methyl-3-oxo-tetra-decanoyl-ACPNADP+ oxidoreductase | 13-methyl-3-oxo-tetra-decanoyl-ACP + H+ + NADPH <-> 13-methyl-3-hydroxy-tetra-decanoyl-ACP + NADP+ | cytosol | 1.1.1.100 | BSU6633_RS10285 or BSU6633_RS07045 or BSU6633_RS03225 or BSU6633_RS11460 or BSU6633_RS08810 or BSU6633_RS14200 or BSU6633_RS03230 or BSU6633_RS01355 or BSU6633_RS00015 | -
13-methyl-3-hydroxy-tetra-decanoyl-ACP hydro-lyase | 13-methyl-3-hydroxy-tetra-decanoyl-ACP -> 13-methyl-trans-tetra-dec-2-enoyl-ACP + H2O | cytosol | 4.2.1.59 | - | -
13mtmrs2eACP[c][e]:nad[c]P+ oxidoreductase (A-specific) | 13-methyl-trans-tetra-dec-2-enoyl-ACP + H+ + NADPH -> 13-methyl-tetra-decanoyl-ACP + NADP+ | cytosol | 1.3.1.10 | BSU6633_RS07690 | -
13-methyl-tetra-decanoyl-ACPmalonyl-[acyl-carrier-protein] C-acyltransferase (decarboxylating) | 13-methyl-tetra-decanoyl-ACP + H+ + Malonyl-[acyl-carrier protein] -> 15-methyl-3-oxo-hexa-decanoyl-ACP + acyl carrier protein + CO2 | cytosol | 2.3.1.41 | BSU6633_RS04680 and BSU6633_RS04685 | -
15-methyl-3-oxo-hexa-decanoyl-ACPNADP+ oxidoreductase | 15-methyl-3-oxo-hexa-decanoyl-ACP + H+ + NADPH <-> 15-methyl-3-hydroxy-hexa-decanoyl-ACP + NADP+ | cytosol | 1.1.1.100 | BSU6633_RS08810 or BSU6633_RS14200 or BSU6633_RS01355 or BSU6633_RS03230 or BSU6633_RS00015 or BSU6633_RS11460 or BSU6633_RS03225 or BSU6633_RS07045 or BSU6633_RS10285 | -
15-methyl-3-hydroxy-hexa-decanoyl-ACP hydro-lyase | 15-methyl-3-hydroxy-hexa-decanoyl-ACP -> 15-methyl-trans-hexa-dec-2-enoyl-ACP + H2O | cytosol | 4.2.1.59 | - | -
15mtpalm2eACP[c][e]:nad[c]P+ oxidoreductase (A-specific) | 15-methyl-trans-hexa-dec-2-enoyl-ACP + H+ + NADPH -> 15-methyl-hexa-decanoyl-ACP + NADP+ | cytosol | 1.3.1.10 | BSU6633_RS07690 | -
15-methyl-trans-hexa-dec-2-enoyl-ACPNAD+ oxidoreductase (A-specific) | 15-methyl-trans-hexa-dec-2-enoyl-ACP + H+ + NADH -> 15-methyl-hexa-decanoyl-ACP + NAD+ | cytosol | 1.3.1.9 | BSU6633_RS04490 | -
13-methyl-trans-tetra-dec-2-enoyl-ACPNAD+ oxidoreductase (A-specific) | 13-methyl-trans-tetra-dec-2-enoyl-ACP + H+ + NADH -> 13-methyl-tetra-decanoyl-ACP + NAD+ | cytosol | 1.3.1.9 | BSU6633_RS04490 | -
11-methyl-trans-dodec-2-enoyl-ACPNAD+ oxidoreductase (A-specific) | 11-methyl-trans-dodec-2-enoyl-ACP + H+ + NADH -> 11-methyl-dodecanoyl-ACP + NAD+ | cytosol | 1.3.1.9 | BSU6633_RS04490 | -
9-methyl-trans-dec-2-enoyl-ACPNAD+ oxidoreductase (A-specific) | 9-methyl-trans-dec-2-enoyl-ACP + H+ + NADH -> 9-methyl-decanoyl-ACP + NAD+ | cytosol | 1.3.1.9 | BSU6633_RS04490 | -
7-methyl-trans-oct-2-enoyl-ACPNAD+ oxidoreductase (A-specific) | 7-methyl-trans-oct-2-enoyl-ACP + H+ + NADH -> 7-methyl-octanoyl-ACP + NAD+ | cytosol | 1.3.1.9 | BSU6633_RS04490 | -
5-methyl-trans-hex-2-enoyl-ACPNAD+ oxidoreductase (A-specific) | 5-methyl-trans-hex-2-enoyl-ACP + H+ + NADH -> 5-methyl-hexanoyl-ACP + NAD+ | cytosol | 1.3.1.9 | BSU6633_RS04490 | -
4-methyl-3-oxo-hexanoyl-ACPmalonyl-[acyl-carrier-protein] C-acyltransferase (decarboxylating) | 2-methylbutanoyl-ACP,2-methylbutyryl-ACP + H+ + Malonyl-[acyl-carrier protein] -> 4-methyl-3-oxo-hexanoyl-ACP + acyl carrier protein + CO2 | cytosol | 2.3.1.41 | BSU6633_RS04680 and BSU6633_RS04685 | -
4-methyl-3-oxo-hexanoyl-ACPNADP+ oxidoreductase | 4-methyl-3-oxo-hexanoyl-ACP + H+ + NADPH <-> 4-methyl-3-hydroxy-hexanoyl-ACP + NADP+ | cytosol | 1.1.1.100 | BSU6633_RS10285 or BSU6633_RS07045 or BSU6633_RS11460 or BSU6633_RS03225 or BSU6633_RS14200 or BSU6633_RS08810 or BSU6633_RS01355 or BSU6633_RS03230 or BSU6633_RS00015 | -
4-methyl-3-hydroxy-hexanoyl-ACP hydro-lyase | 4-methyl-3-hydroxy-hexanoyl-ACP -> 4-methyl-trans-hex-2-enoyl-ACP + H2O | cytosol | 4.2.1.59 | - | -
4mthex2eACP[c][e]:nad[c]P+ oxidoreductase (A-specific) | 4-methyl-trans-hex-2-enoyl-ACP + H+ + NADPH -> 4-methyl-hexanoyl-ACP + NADP+ | cytosol | 1.3.1.10 | BSU6633_RS07690 | -
4-methyl-hexanoyl-ACPmalonyl-[acyl-carrier-protein] C-acyltransferase (decarboxylating) | 4-methyl-hexanoyl-ACP + H+ + Malonyl-[acyl-carrier protein] -> 6-methyl-3-oxo-octanoyl-ACP + acyl carrier protein + CO2 | cytosol | 2.3.1.41 | BSU6633_RS04685 and BSU6633_RS04680 | -
6-methyl-3-oxo-octanoyl-ACPNADP+ oxidoreductase | 6-methyl-3-oxo-octanoyl-ACP + H+ + NADPH <-> 6-methyl-3-hydroxy-octanoyl-ACP + NADP+ | cytosol | 1.1.1.100 | BSU6633_RS14200 or BSU6633_RS08810 or BSU6633_RS01355 or BSU6633_RS03230 or BSU6633_RS00015 or BSU6633_RS07045 or BSU6633_RS10285 or BSU6633_RS03225 or BSU6633_RS11460 | -
6-methyl-3-hydroxy-octanoyl-ACP hydro-lyase | 6-methyl-3-hydroxy-octanoyl-ACP -> 6-methyl-trans-oct-2-enoyl-ACP + H2O | cytosol | 4.2.1.59 | - | -
6mtoct2eACP[c][e]:nad[c]P+ oxidoreductase (A-specific) | 6-methyl-trans-oct-2-enoyl-ACP + H+ + NADPH -> 6-methyl-octanoyl-ACP + NADP+ | cytosol | 1.3.1.10 | BSU6633_RS07690 | -
6-methyl-octanoyl-ACPmalonyl-[acyl-carrier-protein] C-acyltransferase (decarboxylating) | 6-methyl-octanoyl-ACP + H+ + Malonyl-[acyl-carrier protein] -> 8-methyl-3-oxo-decanoyl-ACP + acyl carrier protein + CO2 | cytosol | 2.3.1.41 | BSU6633_RS04680 and BSU6633_RS04685 | -
8-methyl-3-oxo-decanoyl-ACPNADP+ oxidoreductase | 8-methyl-3-oxo-decanoyl-ACP + H+ + NADPH <-> 8-methyl-3-hydroxy-decanoyl-ACP + NADP+ | cytosol | 1.1.1.100 | BSU6633_RS14200 or BSU6633_RS08810 or BSU6633_RS03230 or BSU6633_RS01355 or BSU6633_RS00015 or BSU6633_RS03225 or BSU6633_RS11460 or BSU6633_RS10285 or BSU6633_RS07045 | -
8-methyl-3-hydroxy-decanoyl-ACP hydro-lyase | 8-methyl-3-hydroxy-decanoyl-ACP -> 8-methyl-trans-dec-2-enoyl-ACP + H2O | cytosol | 4.2.1.59 | - | -
8mtdec2eACP[c][e]:nad[c]P+ oxidoreductase (A-specific) | 8-methyl-trans-dec-2-enoyl-ACP + H+ + NADPH -> 8-methyl-decanoyl-ACP + NADP+ | cytosol | 1.3.1.10 | BSU6633_RS07690 | -
8-methyl-decanoyl-ACPmalonyl-[acyl-carrier-protein] C-acyltransferase (decarboxylating) | 8-methyl-decanoyl-ACP + H+ + Malonyl-[acyl-carrier protein] -> 10-methyl-3-oxo-dodecanoyl-ACP + acyl carrier protein + CO2 | cytosol | 2.3.1.41 | BSU6633_RS04685 and BSU6633_RS04680 | -
10-methyl-3-oxo-dodecanoyl-ACPNADP+ oxidoreductase | 10-methyl-3-oxo-dodecanoyl-ACP + H+ + NADPH <-> 10-methyl-3-hydroxy-dodecanoyl-ACP + NADP+ | cytosol | 1.1.1.100 | BSU6633_RS00015 or BSU6633_RS08810 or BSU6633_RS14200 or BSU6633_RS03230 or BSU6633_RS01355 or BSU6633_RS07045 or BSU6633_RS10285 or BSU6633_RS03225 or BSU6633_RS11460 | -
10-methyl-3-hydroxy-dodecanoyl-ACP hydro-lyase | 10-methyl-3-hydroxy-dodecanoyl-ACP -> 10-methyl-trans-dodec-2-enoyl-ACP + H2O | cytosol | 4.2.1.59 | - | -
10mtddec2eACP[c][e]:nad[c]P+ oxidoreductase (A-specific) | 10-methyl-trans-dodec-2-enoyl-ACP + H+ + NADPH -> 10-methyl-dodecanoyl-ACP + NADP+ | cytosol | 1.3.1.10 | BSU6633_RS07690 | -
10-methyl-dodecanoyl-ACPmalonyl-[acyl-carrier-protein] C-acyltransferase (decarboxylating) | 10-methyl-dodecanoyl-ACP + H+ + Malonyl-[acyl-carrier protein] -> 12-methyl-3-oxo-tetra-decanoyl-ACP + acyl carrier protein + CO2 | cytosol | 2.3.1.41 | BSU6633_RS04680 and BSU6633_RS04685 | -
12-methyl-3-oxo-tetra-decanoyl-ACPNADP+ oxidoreductase | 12-methyl-3-oxo-tetra-decanoyl-ACP + H+ + NADPH <-> 12-methyl-3-hydroxy-tetra-decanoyl-ACP + NADP+ | cytosol | 1.1.1.100 | BSU6633_RS07045 or BSU6633_RS10285 or BSU6633_RS03225 or BSU6633_RS11460 or BSU6633_RS14200 or BSU6633_RS01355 or BSU6633_RS08810 or BSU6633_RS03230 or BSU6633_RS00015 | -
12-methyl-3-hydroxy-tetra-decanoyl-ACP hydro-lyase | 12-methyl-3-hydroxy-tetra-decanoyl-ACP -> 12-methyl-trans-tetra-dec-2-enoyl-ACP + H2O | cytosol | 4.2.1.59 | - | -
12mtmrs2eACP[c][e]:nad[c]P+ oxidoreductase (A-specific) | 12-methyl-trans-tetra-dec-2-enoyl-ACP + H+ + NADPH -> 12-methyl-tetra-decanoyl-ACP + NADP+ | cytosol | 1.3.1.10 | BSU6633_RS07690 | -
12-methyl-tetra-decanoyl-ACPmalonyl-[acyl-carrier-protein] C-acyltransferase (decarboxylating) | 12-methyl-tetra-decanoyl-ACP + H+ + Malonyl-[acyl-carrier protein] -> 14-methyl-3-oxo-hexa-decanoyl-ACP + acyl carrier protein + CO2 | cytosol | 2.3.1.41 | BSU6633_RS04685 and BSU6633_RS04680 | -
14-methyl-3-oxo-hexa-decanoyl-ACPNADP+ oxidoreductase | 14-methyl-3-oxo-hexa-decanoyl-ACP + H+ + NADPH <-> 14-methyl-3-hydroxy-hexa-decanoyl-ACP + NADP+ | cytosol | 1.1.1.100 | BSU6633_RS00015 or BSU6633_RS14200 or BSU6633_RS01355 or BSU6633_RS08810 or BSU6633_RS03230 or BSU6633_RS11460 or BSU6633_RS03225 or BSU6633_RS07045 or BSU6633_RS10285 | -
14-methyl-3-hydroxy-hexa-decanoyl-ACP hydro-lyase | 14-methyl-3-hydroxy-hexa-decanoyl-ACP -> 14-methyl-trans-hexa-dec-2-enoyl-ACP + H2O | cytosol | 4.2.1.59 | - | -
14mtpalm2eACP[c][e]:nad[c]P+ oxidoreductase (A-specific) | 14-methyl-trans-hexa-dec-2-enoyl-ACP + H+ + NADPH -> 14-methyl-hexa-decanoyl-ACP + NADP+ | cytosol | 1.3.1.10 | BSU6633_RS07690 | -
14-methyl-trans-hexa-dec-2-enoyl-ACPNAD+ oxidoreductase (A-specific) | 14-methyl-trans-hexa-dec-2-enoyl-ACP + H+ + NADH -> 14-methyl-hexa-decanoyl-ACP + NAD+ | cytosol | 1.3.1.9 | BSU6633_RS04490 | -
12-methyl-trans-tetra-dec-2-enoyl-ACPNAD+ oxidoreductase (A-specific) | 12-methyl-trans-tetra-dec-2-enoyl-ACP + H+ + NADH -> 12-methyl-tetra-decanoyl-ACP + NAD+ | cytosol | 1.3.1.9 | BSU6633_RS04490 | -
10-methyl-trans-dodec-2-enoyl-ACPNAD+ oxidoreductase (A-specific) | 10-methyl-trans-dodec-2-enoyl-ACP + H+ + NADH -> 10-methyl-dodecanoyl-ACP + NAD+ | cytosol | 1.3.1.9 | BSU6633_RS04490 | -
8-methyl-trans-dec-2-enoyl-ACPNAD+ oxidoreductase (A-specific) | 8-methyl-trans-dec-2-enoyl-ACP + H+ + NADH -> 8-methyl-decanoyl-ACP + NAD+ | cytosol | 1.3.1.9 | BSU6633_RS04490 | -
6-methyl-trans-oct-2-enoyl-ACPNAD+ oxidoreductase (A-specific) | 6-methyl-trans-oct-2-enoyl-ACP + H+ + NADH -> 6-methyl-octanoyl-ACP + NAD+ | cytosol | 1.3.1.9 | BSU6633_RS04490 | -
4-methyl-trans-hex-2-enoyl-ACPNAD+ oxidoreductase (A-specific) | 4-methyl-trans-hex-2-enoyl-ACP + H+ + NADH -> 4-methyl-hexanoyl-ACP + NAD+ | cytosol | 1.3.1.9 | BSU6633_RS04490 | -
enoyl-[acyl-carrier-protein] reductase (NADH) (n-C10:0) | H+ + NADH + trans-Dec-2-enoyl-[acyl-carrier protein] -> Decanoyl-ACP (n-C10:0ACP) + NAD+ | cytosol | 1.3.1.9 | BSU6633_RS04490 | -
3-oxoacyl-[acyl-carrier-protein] synthase (n-C12:0) | Decanoyl-ACP (n-C10:0ACP) + H+ + Malonyl-[acyl-carrier protein] -> 3-Oxododecanoyl-[acyl-carrier protein] + acyl carrier protein + CO2 | cytosol | 2.3.1.41 | BSU6633_RS04685 and BSU6633_RS04680 | -
3-oxoacyl-[acyl-carrier-protein] reductase (n-C12:0) | 3-Oxododecanoyl-[acyl-carrier protein] + H+ + NADPH <-> (R)-3-Hydroxydodecanoyl-[acyl-carrier protein] + NADP+ | cytosol | 1.1.1.100 | BSU6633_RS01355 or BSU6633_RS14200 or BSU6633_RS08810 or BSU6633_RS03230 or BSU6633_RS00015 or BSU6633_RS11460 or BSU6633_RS03225 or BSU6633_RS07045 or BSU6633_RS10285 | -
enoyl-[acyl-carrier-protein] reductase (NADPH) (n-C10:0) | H+ + NADPH + trans-Dec-2-enoyl-[acyl-carrier protein] -> Decanoyl-ACP (n-C10:0ACP) + NADP+ | cytosol | 1.3.1.10 | BSU6633_RS07690 | -
10mtundec2eACP[c][e]:nad[c]P+ oxidoreductase (A-specific) | 10-methyl-trans-undec-2-enoyl-ACP + H+ + NADPH -> 10-methyl-undecanoyl-ACP + NADP+ | cytosol | 1.3.1.10 | BSU6633_RS07690 | -
10-methyl-undecanoyl-ACPmalonyl-[acyl-carrier-protein] C-acyltransferase (decarboxylating) | 10-methyl-undecanoyl-ACP + H+ + Malonyl-[acyl-carrier protein] -> 12-methyl-3-oxo-tridecanoyl-ACP + acyl carrier protein + CO2 | cytosol | 2.3.1.41 | BSU6633_RS04685 and BSU6633_RS04680 | -
12-methyl-3-oxo-tridecanoyl-ACPNADP+ oxidoreductase | 12-methyl-3-oxo-tridecanoyl-ACP + H+ + NADPH <-> 12-methyl-3-hydroxy-tridecanoyl-ACP + NADP+ | cytosol | 1.1.1.100 | BSU6633_RS14200 or BSU6633_RS01355 or BSU6633_RS08810 or BSU6633_RS03230 or BSU6633_RS00015 or BSU6633_RS07045 or BSU6633_RS10285 or BSU6633_RS11460 or BSU6633_RS03225 | -
10-methyl-trans-undec-2-enoyl-ACPNAD+ oxidoreductase (A-specific) | 10-methyl-trans-undec-2-enoyl-ACP + H+ + NADH -> 10-methyl-undecanoyl-ACP + NAD+ | cytosol | 1.3.1.9 | BSU6633_RS04490 | -
enoyl-[acyl-carrier-protein] reductase (NADH) (n-C12:0) | H+ + NADH + trans-Dodec-2-enoyl-[acyl-carrier protein] -> Dodecanoyl-ACP (n-C12:0ACP) + NAD+ | cytosol | 1.3.1.9 | BSU6633_RS04490 | -
3-oxoacyl-[acyl-carrier-protein] synthase (n-C14:0) | Dodecanoyl-ACP (n-C12:0ACP) + H+ + Malonyl-[acyl-carrier protein] -> 3-Oxotetradecanoyl-[acyl-carrier protein] + acyl carrier protein + CO2 | cytosol | 2.3.1.41 | BSU6633_RS04680 and BSU6633_RS04685 | -
3-oxoacyl-[acyl-carrier-protein] reductase (n-C14:0) | 3-Oxotetradecanoyl-[acyl-carrier protein] + H+ + NADPH <-> (R)-3-Hydroxytetradecanoyl-[acyl-carrier protein] + NADP+ | cytosol | 1.1.1.100 | BSU6633_RS00015 or BSU6633_RS08810 or BSU6633_RS14200 or BSU6633_RS01355 or BSU6633_RS03230 or BSU6633_RS03225 or BSU6633_RS11460 or BSU6633_RS07045 or BSU6633_RS10285 | -
enoyl-[acyl-carrier-protein] reductase (NADPH) (n-C12:0) | H+ + NADPH + trans-Dodec-2-enoyl-[acyl-carrier protein] -> Dodecanoyl-ACP (n-C12:0ACP) + NADP+ | cytosol | 1.3.1.10 | BSU6633_RS07690 | -
12mttritec2eACP[c][e]:nad[c]P+ oxidoreductase (A-specific) | 12-methyl-trans-tridec-2-enoyl-ACP + H+ + NADPH -> 12-methyl-tridecanoyl-ACP + NADP+ | cytosol | 1.3.1.10 | BSU6633_RS07690 | -
12-methyl-tridecanoyl-ACPmalonyl-[acyl-carrier-protein] C-acyltransferase (decarboxylating) | 12-methyl-tridecanoyl-ACP + H+ + Malonyl-[acyl-carrier protein] -> 14-methyl-3-oxo-pentadecanoyl-ACP + acyl carrier protein + CO2 | cytosol | 2.3.1.41 | BSU6633_RS04680 and BSU6633_RS04685 | -
14-methyl-3-oxo-pentadecanoyl-ACPNADP+ oxidoreductase | 14-methyl-3-oxo-pentadecanoyl-ACP + H+ + NADPH <-> 14-methyl-3-hydroxy-pentadecanoyl-ACP + NADP+ | cytosol | 1.1.1.100 | BSU6633_RS03225 or BSU6633_RS11460 or BSU6633_RS10285 or BSU6633_RS07045 or BSU6633_RS03230 or BSU6633_RS14200 or BSU6633_RS08810 or BSU6633_RS01355 or BSU6633_RS00015 | -
12-methyl-trans-tridec-2-enoyl-ACPNAD+ oxidoreductase (A-specific) | 12-methyl-trans-tridec-2-enoyl-ACP + H+ + NADH -> 12-methyl-tridecanoyl-ACP + NAD+ | cytosol | 1.3.1.9 | BSU6633_RS04490 | -
enoyl-[acyl-carrier-protein] reductase (NADH) (n-C14:0) | H+ + NADH + trans-Tetradec-2-enoyl-[acyl-carrier protein] -> Myristoyl-ACP (n-C14:0ACP) + NAD+ | cytosol | 1.3.1.9 | BSU6633_RS04490 | -
3-oxoacyl-[acyl-carrier-protein] synthase (n-C16:0) | H+ + Malonyl-[acyl-carrier protein] + Myristoyl-ACP (n-C14:0ACP) -> 3-Oxohexadecanoyl-[acyl-carrier protein] + acyl carrier protein + CO2 | cytosol | 2.3.1.41 | BSU6633_RS04680 and BSU6633_RS04685 | -
3-oxoacyl-[acyl-carrier-protein] reductase (n-C16:0) | 3-Oxohexadecanoyl-[acyl-carrier protein] + H+ + NADPH <-> R-3-hydroxypalmitoyl-[acyl-carrier protein] + NADP+ | cytosol | 1.1.1.100 | BSU6633_RS03225 or BSU6633_RS11460 or BSU6633_RS10285 or BSU6633_RS07045 or BSU6633_RS14200 or BSU6633_RS01355 or BSU6633_RS08810 or BSU6633_RS03230 or BSU6633_RS00015 | -
enoyl-[acyl-carrier-protein] reductase (NADPH) (n-C14:0) | H+ + NADPH + trans-Tetradec-2-enoyl-[acyl-carrier protein] -> Myristoyl-ACP (n-C14:0ACP) + NADP+ | cytosol | 1.3.1.10 | BSU6633_RS07690 | -
14mtpentdec2eACP[c][e]:nad[c]P+ oxidoreductase (A-specific) | 14-methyl-trans-pentadec-2-enoyl-ACP + H+ + NADPH -> 14-methyl-pentadecanoyl-ACP + NADP+ | cytosol | 1.3.1.10 | BSU6633_RS07690 | -
14-methyl-trans-pentadec-2-enoyl-ACPNAD+ oxidoreductase (A-specific) | 14-methyl-trans-pentadec-2-enoyl-ACP + H+ + NADH -> 14-methyl-pentadecanoyl-ACP + NAD+ | cytosol | 1.3.1.9 | BSU6633_RS04490 | -
enoyl-[acyl-carrier-protein] reductase (NADH) (n-C16:0) | H+ + NADH + trans-Hexadec-2-enoyl-[acyl-carrier protein] -> NAD+ + Palmitoyl-ACP (n-C16:0ACP) | cytosol | 1.3.1.9 | BSU6633_RS04490 | -
3-oxoacyl-[acyl-carrier-protein] synthase (n-C18:0) | H+ + Malonyl-[acyl-carrier protein] + Palmitoyl-ACP (n-C16:0ACP) -> 3-Oxooctadecanoyl-[acyl-carrier protein] + acyl carrier protein + CO2 | cytosol | 2.3.1.41 | BSU6633_RS04685 and BSU6633_RS04680 | -
3-oxoacyl-[acyl-carrier-protein] reductase (n-C18:0) | 3-Oxooctadecanoyl-[acyl-carrier protein] + H+ + NADPH <-> (R)-3-Hydroxyoctadecanoyl-[acyl-carrier protein] + NADP+ | cytosol | 1.1.1.100 | BSU6633_RS14200 or BSU6633_RS08810 or BSU6633_RS01355 or BSU6633_RS03230 or BSU6633_RS00015 or BSU6633_RS10285 or BSU6633_RS07045 or BSU6633_RS11460 or BSU6633_RS03225 | -
enoyl-[acyl-carrier-protein] reductase (NADPH) (n-C16:0) | H+ + NADPH + trans-Hexadec-2-enoyl-[acyl-carrier protein] -> NADP+ + Palmitoyl-ACP (n-C16:0ACP) | cytosol | 1.3.1.10 | BSU6633_RS07690 | -
enoyl-[acyl-carrier-protein] reductase (NADH) (n-C18:0) | H+ + NADH + trans-octadec-2-enoyl-[acyl-carrier protein] -> NAD+ + Octadecanoyl-ACP (n-C18:0ACP) | cytosol | 1.3.1.9 | BSU6633_RS04490 | -
enoyl-[acyl-carrier-protein] reductase (NADPH) (n-C18:0) | H+ + NADPH + trans-octadec-2-enoyl-[acyl-carrier protein] -> NADP+ + Octadecanoyl-ACP (n-C18:0ACP) | cytosol | 1.3.1.10 | BSU6633_RS07690 | -
enoyl-[acyl-carrier-protein] reductase (NADH) (n-C4:0) | But-2-enoyl-[acyl-carrier protein] + H+ + NADH -> Butyryl-ACP (n-C4:0ACP) + NAD+ | cytosol | 1.3.1.9 | BSU6633_RS04490 | -
3-oxoacyl-[acyl-carrier-protein] synthase (n-C6:0) | Butyryl-ACP (n-C4:0ACP) + H+ + Malonyl-[acyl-carrier protein] -> 3-Oxohexanoyl-[acyl-carrier protein] + acyl carrier protein + CO2 | cytosol | 2.3.1.41 | BSU6633_RS04680 and BSU6633_RS04685 | -
3-oxoacyl-[acyl-carrier-protein] reductase (n-C6:0) | 3-Oxohexanoyl-[acyl-carrier protein] + H+ + NADPH <-> (R)-3-Hydroxyhexanoyl-[acyl-carrier protein] + NADP+ | cytosol | 1.1.1.100 | BSU6633_RS14200 or BSU6633_RS08810 or BSU6633_RS01355 or BSU6633_RS03230 or BSU6633_RS00015 or BSU6633_RS03225 or BSU6633_RS11460 or BSU6633_RS07045 or BSU6633_RS10285 | -
enoyl-[acyl-carrier-protein] reductase (NADPH) (n-C4:0) | But-2-enoyl-[acyl-carrier protein] + H+ + NADPH -> Butyryl-ACP (n-C4:0ACP) + NADP+ | cytosol | 1.3.1.10 | BSU6633_RS07690 | -
4mtpent2eACP[c][e]:nad[c]P+ oxidoreductase (A-specific) | 4-methyl-trans-pent-2-enoyl-ACP + H+ + NADPH -> 4-methyl-pentanoyl-ACP + NADP+ | cytosol | 1.3.1.10 | BSU6633_RS07690 | -
4-methyl-pentanoyl-ACPmalonyl-[acyl-carrier-protein] C-acyltransferase (decarboxylating) | 4-methyl-pentanoyl-ACP + H+ + Malonyl-[acyl-carrier protein] -> 6-methyl-3-oxo-heptanoyl-ACP + acyl carrier protein + CO2 | cytosol | 2.3.1.41 | BSU6633_RS04680 and BSU6633_RS04685 | -
6-methyl-3-oxo-heptanoyl-ACPNADP+ oxidoreductase | 6-methyl-3-oxo-heptanoyl-ACP + H+ + NADPH <-> 6-methyl-3-hydroxy-heptanoyl-ACP + NADP+ | cytosol | 1.1.1.100 | BSU6633_RS03225 or BSU6633_RS11460 or BSU6633_RS10285 or BSU6633_RS07045 or BSU6633_RS03230 or BSU6633_RS14200 or BSU6633_RS08810 or BSU6633_RS01355 or BSU6633_RS00015 | -
4-methyl-trans-pent-2-enoyl-ACPNAD+ oxidoreductase (A-specific) | 4-methyl-trans-pent-2-enoyl-ACP + H+ + NADH -> 4-methyl-pentanoyl-ACP + NAD+ | cytosol | 1.3.1.9 | BSU6633_RS04490 | -
enoyl-[acyl-carrier-protein] reductase (NADH) (n-C6:0) | H+ + NADH + trans-Hex-2-enoyl-[acyl-carrier protein] -> Hexanoyl-ACP (n-C6:0ACP) + NAD+ | cytosol | 1.3.1.9 | BSU6633_RS04490 | -
3-oxoacyl-[acyl-carrier-protein] synthase (n-C8:0) | H+ + Hexanoyl-ACP (n-C6:0ACP) + Malonyl-[acyl-carrier protein] -> 3-Oxooctanoyl-[acyl-carrier protein] + acyl carrier protein + CO2 | cytosol | 2.3.1.41 | BSU6633_RS04685 and BSU6633_RS04680 | -
3-oxoacyl-[acyl-carrier-protein] reductase (n-C8:0) | 3-Oxooctanoyl-[acyl-carrier protein] + H+ + NADPH <-> (R)-3-Hydroxyoctanoyl-[acyl-carrier protein] + NADP+ | cytosol | 1.1.1.100 | BSU6633_RS14200 or BSU6633_RS08810 or BSU6633_RS03230 or BSU6633_RS01355 or BSU6633_RS00015 or BSU6633_RS11460 or BSU6633_RS03225 or BSU6633_RS07045 or BSU6633_RS10285 | -
enoyl-[acyl-carrier-protein] reductase (NADPH) (n-C6:0) | H+ + NADPH + trans-Hex-2-enoyl-[acyl-carrier protein] -> Hexanoyl-ACP (n-C6:0ACP) + NADP+ | cytosol | 1.3.1.10 | BSU6633_RS07690 | -
6mthept2eACP[c][e]:nad[c]P+ oxidoreductase (A-specific) | 6-methyl-trans-hept-2-enoyl-ACP + H+ + NADPH -> 6-methyl-heptanoyl-ACP + NADP+ | cytosol | 1.3.1.10 | BSU6633_RS07690 | -
6-methyl-heptanoyl-ACPmalonyl-[acyl-carrier-protein] C-acyltransferase (decarboxylating) | 6-methyl-heptanoyl-ACP + H+ + Malonyl-[acyl-carrier protein] -> 8-methyl-3-oxo-nonanoyl-ACP + acyl carrier protein + CO2 | cytosol | 2.3.1.41 | BSU6633_RS04680 and BSU6633_RS04685 | -
8-methyl-3-oxo-nonanoyl-ACPNADP+ oxidoreductase | 8-methyl-3-oxo-nonanoyl-ACP + H+ + NADPH <-> 8-methyl-3-hydroxy-nonanoyl-ACP + NADP+ | cytosol | 1.1.1.100 | BSU6633_RS07045 or BSU6633_RS10285 or BSU6633_RS11460 or BSU6633_RS03225 or BSU6633_RS00015 or BSU6633_RS14200 or BSU6633_RS08810 or BSU6633_RS03230 or BSU6633_RS01355 | -
6-methyl-trans-hept-2-enoyl-ACPNAD+ oxidoreductase (A-specific) | 6-methyl-trans-hept-2-enoyl-ACP + H+ + NADH -> 6-methyl-heptanoyl-ACP + NAD+ | cytosol | 1.3.1.9 | BSU6633_RS04490 | -
enoyl-[acyl-carrier-protein] reductase (NADH) (n-C8:0) | H+ + NADH + trans-Oct-2-enoyl-[acyl-carrier protein] -> NAD+ + Octanoyl-ACP (n-C8:0ACP) | cytosol | 1.3.1.9 | BSU6633_RS04490 | -
3-oxoacyl-[acyl-carrier-protein] synthase (n-C10:0) | H+ + Malonyl-[acyl-carrier protein] + Octanoyl-ACP (n-C8:0ACP) -> 3-Oxodecanoyl-[acyl-carrier protein] + acyl carrier protein + CO2 | cytosol | 2.3.1.41 | BSU6633_RS04685 and BSU6633_RS04680 | -
3-oxoacyl-[acyl-carrier-protein] reductase (n-C10:0) | 3-Oxodecanoyl-[acyl-carrier protein] + H+ + NADPH <-> (R)-3-Hydroxydecanoyl-[acyl-carrier protein] + NADP+ | cytosol | 1.1.1.100 | BSU6633_RS03225 or BSU6633_RS11460 or BSU6633_RS10285 or BSU6633_RS07045 or BSU6633_RS14200 or BSU6633_RS08810 or BSU6633_RS03230 or BSU6633_RS01355 or BSU6633_RS00015 | -
enoyl-[acyl-carrier-protein] reductase (NADPH) (n-C8:0) | H+ + NADPH + trans-Oct-2-enoyl-[acyl-carrier protein] -> NADP+ + Octanoyl-ACP (n-C8:0ACP) | cytosol | 1.3.1.10 | BSU6633_RS07690 | -
8mtnon2eACP[c][e]:nad[c]P+ oxidoreductase (A-specific) | 8-methyl-trans-non-2-enoyl-ACP + H+ + NADPH -> 8-methyl-nonanoyl-ACP + NADP+ | cytosol | 1.3.1.10 | BSU6633_RS07690 | -
8-methyl-nonanoyl-ACPmalonyl-[acyl-carrier-protein] C-acyltransferase (decarboxylating) | 8-methyl-nonanoyl-ACP + H+ + Malonyl-[acyl-carrier protein] -> 10-methyl-3-oxo-undecanoyl-ACP + acyl carrier protein + CO2 | cytosol | 2.3.1.41 | BSU6633_RS04685 and BSU6633_RS04680 | -
10-methyl-3-oxo-undecanoyl-ACPNADP+ oxidoreductase | 10-methyl-3-oxo-undecanoyl-ACP + H+ + NADPH <-> 10-methyl-3-hydroxy-undecanoyl-ACP + NADP+ | cytosol | 1.1.1.100 | BSU6633_RS08810 or BSU6633_RS14200 or BSU6633_RS01355 or BSU6633_RS03230 or BSU6633_RS00015 or BSU6633_RS03225 or BSU6633_RS11460 or BSU6633_RS10285 or BSU6633_RS07045 | -
8-methyl-trans-non-2-enoyl-ACPNAD+ oxidoreductase (A-specific) | 8-methyl-trans-non-2-enoyl-ACP + H+ + NADH -> 8-methyl-nonanoyl-ACP + NAD+ | cytosol | 1.3.1.9 | BSU6633_RS04490 | -
3-hydroxyacyl-CoA dehydratase (3-hydroxyisobutyryl-CoA) | 2-Methylprop-2-enoyl-CoA + H2O -> (S)-3-Hydroxyisobutyryl-CoA | cytosol | 4.2.1.17 | BSU6633_RS09390 or BSU6633_RS12590 | -
2-Methylprop-2-enoyl-CoA (2-Methylbut-2-enoyl-CoA) | 2-methylcrotonoyl-CoA(4-) + H2O <-> (2S,3S)-3-hydroxy-2-methylbutanoyl-CoA(4-) | cytosol | 4.2.1.17 | (BSU6633_RS12590 or BSU6633_RS09390) or BSU6633_RS08770 | -
3-hydroxyacyl-CoA dehydrogenase (2-Methylacetoacetyl-CoA) | (2S,3S)-3-hydroxy-2-methylbutanoyl-CoA(4-) + NAD+ <-> 2-methylacetoacetyl-CoA(4-) + H+ + NADH | cytosol | 1.1.1.35 | BSU6633_RS08770 and BSU6633_RS08770 | -
Fatty-Acid- Coenzyme A Ligase (Tetradecanoate) | ATP + CoA + tetradecanoate (n-C14:0) -> AMP + Diphosphate + Tetradecanoyl-CoA (n-C14:0CoA) | cytosol | 6.2.1.3 | BSU6633_RS14585 or BSU6633_RS14545 or BSU6633_RS03595 or BSU6633_RS05155 or BSU6633_RS05200 or BSU6633_RS09400 | -
C160 Fatty Acid Activation | ATP + CoA + Hexadecanoate (n-C16:0) -> AMP + Palmitoyl-CoA (n-C16:0CoA) + Diphosphate | cytosol | 6.2.1.3 | (BSU6633_RS09400 or BSU6633_RS05200 or BSU6633_RS14545 or BSU6633_RS03595 or BSU6633_RS14585 or BSU6633_RS05155) or BSU6633_RS14585 | -
Fatty-Acid- Coenzyme A Ligase (Hexadecenoate) | ATP + CoA + Hexadecenoate (n-C16:1) <-> AMP + Hexadecenoyl-CoA (n-C16:1CoA) + Diphosphate | cytosol | - | BSU6633_RS09400 or BSU6633_RS05200 or BSU6633_RS05155 or BSU6633_RS14545 or BSU6633_RS03595 or BSU6633_RS14585 | -
C180 Fatty Acid Activation | ATP + CoA + octadecanoate (n-C18:0) -> AMP + Diphosphate + Stearoyl-CoA (n-C18:0CoA) | cytosol | 6.2.1.3 | BSU6633_RS05155 or BSU6633_RS14585 or BSU6633_RS14545 or BSU6633_RS03595 or BSU6633_RS05200 or BSU6633_RS09400 | -
C181 Fatty Acid Activation | ATP + CoA + octadecenoate (n-C18:1) -> AMP + Octadecenoyl-CoA (n-C18:1CoA) + Diphosphate | cytosol | 6.2.1.3 | BSU6633_RS09400 or BSU6633_RS05200 or BSU6633_RS05155 or BSU6633_RS03595 or BSU6633_RS14545 or BSU6633_RS14585 | -
fatty-acid--CoA ligase (ANTEISO15) | ATP + CoA + Fatty acid (Anteiso-C15:0) <-> fa4coa,Anteiso-C15:0 CoA Anteisopentadecanoyl-CoA + AMP + Diphosphate | cytosol | 6.2.1.3 | BSU6633_RS05155 or BSU6633_RS03595 or BSU6633_RS14545 or BSU6633_RS14585 or BSU6633_RS09400 or BSU6633_RS05200 | -
fatty-acid--CoA ligase (ANTEISO17) | ATP + CoA + Fatty acid (Anteiso-C17:0) <-> fa12coa,Anteiso-C17:0 CoA Anteisoheptadecanoyl-CoA + AMP + Diphosphate | cytosol | 6.2.1.3 | BSU6633_RS05200 or BSU6633_RS09400 or BSU6633_RS14545 or BSU6633_RS03595 or BSU6633_RS14585 or BSU6633_RS05155 | -
fatty-acid--CoA ligase (ISO14) | ATP + CoA + Fatty acid (Iso-C14:0) <-> AMP + fa1coa,Iso-C14:0 CoA Isotetradecanoyl-CoA + Diphosphate | cytosol | 6.2.1.3 | BSU6633_RS14585 or BSU6633_RS14545 or BSU6633_RS03595 or BSU6633_RS05155 or BSU6633_RS05200 or BSU6633_RS09400 | -
fatty-acid--CoA ligase (ISO15) | ATP + CoA + Fatty acid (Iso-C15:0) <-> AMP + fa3coa,Iso-C15:0 CoA Isopentadecanoyl-CoA + Diphosphate | cytosol | 6.2.1.3 | BSU6633_RS05200 or BSU6633_RS09400 or BSU6633_RS14545 or BSU6633_RS14585 or BSU6633_RS03595 or BSU6633_RS05155 | -
fatty-acid--CoA ligase (ISO16) | ATP + CoA + Fatty acid (iso-C16:0) <-> AMP + fa6coa,Iso-C16:0 CoA Isohexadecanoyl-CoA + Diphosphate | cytosol | 6.2.1.3 | BSU6633_RS09400 or BSU6633_RS05200 or BSU6633_RS05155 or BSU6633_RS03595 or BSU6633_RS14545 or BSU6633_RS14585 | -
fatty-acid--CoA ligase (ISO17) | ATP + CoA + Fatty acid (Iso-C17:0) <-> AMP + fa11coa, Iso-C17:0 CoA Isoheptadecanoyl-CoA + Diphosphate | cytosol | 6.2.1.3 | BSU6633_RS03595 or BSU6633_RS14545 or BSU6633_RS14585 or BSU6633_RS05155 or BSU6633_RS05200 or BSU6633_RS09400 | -
3-hydroxyacyl-CoA dehydrogenase (acetoacetyl-CoA) | Acetoacetyl-CoA + H+ + NADH <-> (S)-3-hydroxybutanoyl-CoA(4-) + NAD+ | cytosol | 1.1.1.35 | BSU6633_RS08770 and BSU6633_RS08770 | -
3-hydroxyacyl-CoA dehydratase (3-hydroxybutanoyl-CoA) | (S)-3-hydroxybutanoyl-CoA(4-) <-> crotonoyl-CoA(4-) + H2O | cytosol | 4.2.1.17 | BSU6633_RS09390 or BSU6633_RS12590 | -
3-hydroxyacyl-CoA dehydrogenase (3-oxohexanoyl-CoA) | 3-Oxohexanoyl-CoA + H+ + NADH <-> (S)-3-Hydroxyhexanoyl-CoA + NAD+ | cytosol | 1.1.1.35 | BSU6633_RS08770 and BSU6633_RS08770 | -
3-hydroxyacyl-CoA dehydrogenase (3-oxooctanoyl-CoA) | 3-Oxooctanoyl-CoA + H+ + NADH <-> (S)-3-Hydroxyoctanoyl-CoA + NAD+ | cytosol | 1.1.1.35 | BSU6633_RS08770 and BSU6633_RS08770 | -
3-hydroxyacyl-CoA dehydratase (3-hydroxyoctanoyl-CoA) | (S)-3-Hydroxyoctanoyl-CoA <-> H2O + trans-Oct-2-enoyl-CoA | cytosol | 4.2.1.17 | BSU6633_RS09390 or BSU6633_RS12590 | -
3-hydroxyacyl-CoA dehydrogenase (3-oxodecanoyl-CoA) | 3-Oxodecanoyl-CoA + H+ + NADH <-> (S)-3-Hydroxydecanoyl-CoA + NAD+ | cytosol | 1.1.1.35 | BSU6633_RS08770 and BSU6633_RS08770 | -
3-hydroxyacyl-CoA dehydratase (3-hydroxydecanoyl-CoA) | (S)-3-Hydroxydecanoyl-CoA <-> trans-Dec-2-enoyl-CoA + H2O | cytosol | 4.2.1.17 | BSU6633_RS12590 or BSU6633_RS09390 | -
3-hydroxyacyl-CoA dehydrogenase (3-oxododecanoyl-CoA) | 3-Oxododecanoyl-CoA + H+ + NADH <-> (S)-3-Hydroxydodecanoyl-CoA + NAD+ | cytosol | 1.1.1.35 | BSU6633_RS08770 and BSU6633_RS08770 | -
3-hydroxyacyl-CoA dehydratase (3-hydroxydodecanoyl-CoA) | (S)-3-Hydroxydodecanoyl-CoA <-> trans-Dodec-2-enoyl-CoA + H2O | cytosol | 4.2.1.17 | BSU6633_RS12590 or BSU6633_RS09390 | -
3-hydroxyacyl-CoA dehydrogenase (3-oxotetradecanoyl-CoA) | 3-Oxotetradecanoyl-CoA + H+ + NADH <-> (S)-3-Hydroxytetradecanoyl-CoA + NAD+ | cytosol | 1.1.1.35 | BSU6633_RS08770 and BSU6633_RS08770 | -
3-hydroxyacyl-CoA dehydratase (3-hydroxytetradecanoyl-CoA) | (S)-3-Hydroxytetradecanoyl-CoA <-> H2O + trans-Tetradec-2-enoyl-CoA | cytosol | 4.2.1.17 | BSU6633_RS09390 or BSU6633_RS12590 | -
3-hydroxyacyl-CoA dehydrogenase (3-oxohexadecanoyl-CoA) | 3-oxopalmitoyl-CoA(4-) + H+ + NADH <-> (S)-3-Hydroxyhexadecanoyl-CoA + NAD+ | cytosol | 1.1.1.35 | BSU6633_RS08770 and BSU6633_RS08770 | -
3-hydroxyacyl-CoA dehydratase (3-hydroxyhexadecanoyl-CoA) | (S)-3-Hydroxyhexadecanoyl-CoA <-> H2O + trans-Hexadec-2-enoyl-CoA | cytosol | 4.2.1.17 | BSU6633_RS12590 or BSU6633_RS09390 | -
3-hydroxyadipyl-CoA dehydrogenase (NADH) | (3S)-3-Hydroxyadipyl-CoA + NAD+ -> H+ + NADH + 3-Oxoadipyl-CoA | cytosol | 1.1.1.35 | BSU6633_RS08770 and BSU6633_RS08770 | -
beta-ketoacyl-ACP synthase | Acetyl-ACP + H+ + Malonyl-[acyl-carrier protein] -> acyl carrier protein + Acetoacetyl-ACP + CO2 | cytosol | 2.3.1.41 | BSU6633_RS04685 and BSU6633_RS04680 | -
3-oxoacyl-[acyl-carrier-protein] reductase (n-C4:0) | Acetoacetyl-ACP + H+ + NADPH <-> (3R)-3-Hydroxyacyl-[acyl-carrier protein] + NADP+ | cytosol | 1.1.1.100 | BSU6633_RS11460 or BSU6633_RS03225 or BSU6633_RS07045 or BSU6633_RS10285 or BSU6633_RS14200 or BSU6633_RS08810 or BSU6633_RS03230 or BSU6633_RS01355 or BSU6633_RS00015 | -